# O-Antigen nucleotide sugar biosynthesis - Trachymyrmex septentrionalis
KEGG pathway tsep00541
Organism: Trachymyrmex septentrionalis (Eukaryotes > Animals > Insects > Hymenoptera)
Derived from the reference map by orthology, which does not show that the pathway is active here.
Only part of this genome's gene assignments is listed here.
Class: Metabolism > Glycan biosynthesis and metabolism

GDP-L-Fuc biosynthesis, GDP-Man => GDP-L-Fuc (module M01016, complete in this genome)
Step 1: GDP-mannose => GDP-4-dehydro-6-deoxy-D-mannose. GDP-mannose <=> GDP-4-dehydro-6-deoxy-D-mannose + H2O (R00888, EC 4.2.1.47). Catalysed by GDPmannose 4,6-dehydratase: Gmd (108747509).
Step 2: GDP-4-dehydro-6-deoxy-D-mannose => GDP-L-fucose. GDP-L-fucose + NADP+ <=> GDP-4-dehydro-6-deoxy-D-mannose + NADPH + H+ (R05692, EC 1.1.1.271). Catalysed by GDP-L-fucose synthase: Gmer (108756112).

Further reactions
* UDP-glucose => UDP-glucuronate. UDP-glucose + H2O + 2 NAD+ <=> UDP-glucuronate + 2 NADH + 2 H+ (R00286, EC 1.1.1.22). Catalysed by UDPglucose 6-dehydrogenase: sgl (108747609).
* N-Acetylneuraminate 9-phosphate => N-Acetylneuraminate. N-Acetylneuraminate 9-phosphate + H2O <=> N-Acetylneuraminate + Orthophosphate (R01805, EC 3.1.3.29). Catalysed by N-acylneuraminate-9-phosphatase: 108748935.
* D-Glucose 1-phosphate <=> UDP-glucose. UTP + D-Glucose 1-phosphate <=> Diphosphate + UDP-glucose (R00289, EC 2.7.7.9). Catalysed by UTP--glucose-1-phosphate uridylyltransferase: UGP (108752935).
* N-Acetyl-alpha-D-glucosamine 1-phosphate => UDP-N-acetyl-alpha-D-glucosamine. UTP + N-Acetyl-alpha-D-glucosamine 1-phosphate <=> Diphosphate + UDP-N-acetyl-alpha-D-glucosamine (R00416, EC 2.7.7.23). Catalysed by UDP-N-acetylglucosamine/UDP-N-acetylgalactosamine diphosphorylase: mmy (108755864).

Modules complete in this genome
* GDP-L-Fuc biosynthesis, GDP-Man => GDP-L-Fuc (M01016)
